GDP-L-fucose biosynthesis via de novo pathway in Panicum hallii var. hallii

Class: Nucleotide-sugar biosynthesis. Proteins placed by automatic annotation (unreviewed entries).

Sub-pathway: GDP-L-fucose from GDP-alpha-D-mannose
Step 2 of 2: GDP-L-fucose synthase (EC 1.1.1.271). Genes: GQ55_4G064700 (A0A2T7DVV2)
  GDP-beta-L-fucose + NADP(+) = GDP-4-dehydro-alpha-D-rhamnose + NADPH + H(+) [RHEA:18885]

Not placed at a step:
Other members. Genes: GQ55_4G064800 (A0A2T7DVV6)
